A KEGG organism pathway
Organism: Ephemeroptericola cinctiostellae (Prokaryotes > Bacteria > Betaproteobacteria > Ephemeroptericola)
Projected from a reference pathway through KEGG orthologs, so not all of it need apply to this organism.

## Reaction sequence 1 (genes listed for only part of it)
1. D-Glucose 1-phosphate => UDP-glucose. UTP + D-Glucose 1-phosphate <=> Diphosphate + UDP-glucose (R00289, EC 2.7.7.9). Catalysed by UTP--glucose-1-phosphate uridylyltransferase: gtaB (DTO96_100934).
2. UDP-glucose => Amylose. Reaction R00292. No gene is listed for this step.
3. From the substrate of step 1: D-Glucose 1-phosphate => ADP-glucose. ATP + D-Glucose 1-phosphate <=> Diphosphate + ADP-glucose (R00948, EC 2.7.7.27). Catalysed by glucose-1-phosphate adenylyltransferase: glgC (DTO96_100708).
4. ADP-glucose => Amylose. ADP-glucose + Amylose <=> ADP + Amylose (R02421, EC 2.4.1.21). Catalysed by starch synthase: glgA1 (DTO96_100709).
5. Amylose <=> Starch (R02110, EC 2.4.1.18). Catalysed by 1,4-alpha-glucan branching enzyme: glgB (DTO96_100707).

## Reaction sequence 2
1. Starch => D-Glucose 1-phosphate. Starch + Orthophosphate <=> Amylose + D-Glucose 1-phosphate (R02111, EC 2.4.1.1). Catalysed by glycogen phosphorylase: malP (DTO96_100705); glycogen debranching enzyme: glgX (DTO96_100655).
2. D-Glucose 1-phosphate <=> D-Glucose 6-phosphate (R08639, EC 5.4.2.2). Catalysed by phosphoglucomutase: pgm (DTO96_100711); phosphomannomutase / phosphoglucomutase: algC (DTO96_100563).

## Further reactions
  D-Glucose 1-phosphate => CDP-glucose. CTP + D-Glucose 1-phosphate <=> Diphosphate + CDP-glucose (R00956, EC 2.7.7.33). Catalysed by glucose-1-phosphate cytidylyltransferase: rfbF (DTO96_101653).
  D-Glucose => D-Glucose 6-phosphate. ATP + D-Glucose <=> ADP + D-Glucose 6-phosphate (R00299, EC 2.7.1.1). Catalysed by hexokinase: DTO96_102043.
  alpha,alpha-Trehalose => D-Glucose + beta-D-Glucose 1-phosphate. alpha,alpha-Trehalose + Orthophosphate <=> D-Glucose + beta-D-Glucose 1-phosphate (R02727, EC 2.4.1.64). Catalysed by alpha,alpha-trehalose phosphorylase: treP (DTO96_101105).
  beta-D-Glucose 1-phosphate <=> D-Glucose 6-phosphate (R11310, EC 5.4.2.6). Catalysed by beta-phosphoglucomutase: yvdM (DTO96_101104).
  D-Glucose 6-phosphate <=> D-Fructose 6-phosphate (R00771, EC 5.3.1.9). Catalysed by glucose-6-phosphate isomerase: pgi (DTO96_100562).
  Cellobiose => D-Glucose. Cellobiose + H2O <=> 2 D-Glucose (R00306, EC 3.2.1.21). Catalysed by beta-glucosidase: bglB (DTO96_101438).
  Cellodextrin => Cellobiose + D-Glucose. Cellodextrin + (n-2) H2O <=> (n-2) D-Glucose + Cellobiose (R02887, EC 3.2.1.21). Catalysed by beta-glucosidase: bglB.
  Maltose => D-Glucose. Maltose + H2O <=> 2 D-Glucose (R00028, EC 3.2.1.20). Catalysed by alpha-glucosidase: malL (DTO96_100965).
  Sucrose => D-Glucose + D-Fructose. Sucrose + H2O <=> D-Fructose + D-Glucose (R00801, EC 3.2.1.20). Catalysed by alpha-glucosidase: malL.
  D-Fructose => D-Fructose 6-phosphate. ATP + D-Fructose <=> ADP + D-Fructose 6-phosphate (R00760, EC 2.7.1.1). Catalysed by hexokinase: DTO96_102043.
  Sucrose => D-Fructose + Amylose. Sucrose + Amylose <=> D-Fructose + Amylose (R01823, EC 2.4.1.4). Catalysed by amylosucrase: ams (DTO96_100704).
  beta-D-Glucoside => D-Glucose. beta-D-Glucoside + H2O <=> D-Glucose + ROH (R03527, EC 3.2.1.21). Catalysed by beta-glucosidase: bglB.

This pathway is Starch and sucrose metabolism - Ephemeroptericola cinctiostellae.
KEGG pathway hyf00500
Class: Metabolism > Carbohydrate metabolism

## Modules complete in this genome
  Glycogen biosynthesis, glucose-1P => glycogen/starch (M00854)
